LPS core biosynthesis in Gimesia aquarii

Class: Bacterial outer membrane biogenesis. Proteins placed by automatic annotation (unreviewed entries).

Member: lipid IVA 3-deoxy-D-manno-octulosonic acid transferase (EC 2.4.99.12). Genes: waaA (V202x_29500, A0A517WWD3)
  lipid IVA (E. coli) + CMP-3-deoxy-beta-D-manno-octulosonate = alpha-Kdo-(2->6)-lipid IVA (E. coli) + CMP + H(+) [RHEA:28066]
